A KEGG organism pathway
Organism: Streptococcus parauberis (Prokaryotes > Bacteria > Bacilli > Streptococcus)
Derived from the reference map by orthology, which does not show that the pathway is active here.

[Reaction sequence 1]
(1) Pyruvate + Thiamin diphosphate => 2-(alpha-Hydroxyethyl)thiamine diphosphate. Pyruvate + Thiamin diphosphate <=> 2-(alpha-Hydroxyethyl)thiamine diphosphate + CO2 (R00014, EC 1.2.4.1). Catalysed by pyruvate dehydrogenase E1 component subunit alpha: STP_0954; pyruvate dehydrogenase E1 component subunit beta: STP_0953.
(2) 2-(alpha-Hydroxyethyl)thiamine diphosphate + Enzyme N6-(lipoyl)lysine <=> [Dihydrolipoyllysine-residue acetyltransferase] S-acetyldihydrolipoyllysine + Thiamin diphosphate (R03270, EC 1.2.4.1). Catalysed by pyruvate dehydrogenase E1 component subunit alpha: STP_0954; pyruvate dehydrogenase E1 component subunit beta: STP_0953.
(3) [Dihydrolipoyllysine-residue acetyltransferase] S-acetyldihydrolipoyllysine <=> Acetyl-CoA + Enzyme N6-(dihydrolipoyl)lysine. Acetyl-CoA + Enzyme N6-(dihydrolipoyl)lysine <=> CoA + [Dihydrolipoyllysine-residue acetyltransferase] S-acetyldihydrolipoyllysine (R02569, EC 2.3.1.12). Catalysed by pyruvate dehydrogenase E2 component (dihydrolipoyllysine-residue acetyltransferase): STP_0952.
Alternative to steps 1-3: Pyruvate => Acetyl-CoA. Pyruvate + CoA + NAD+ <=> Acetyl-CoA + CO2 + NADH + H+ (R00209, EC 1.2.1.104). Catalysed by pyruvate dehydrogenase E1 component subunit alpha: STP_0954; pyruvate dehydrogenase E1 component subunit beta: STP_0953; dihydrolipoyl dehydrogenase: STP_0765, acoL (STP_0951); pyruvate dehydrogenase E2 component (dihydrolipoyllysine-residue acetyltransferase): STP_0952.
(4) Enzyme N6-(dihydrolipoyl)lysine <=> Enzyme N6-(lipoyl)lysine. Enzyme N6-(dihydrolipoyl)lysine + NAD+ <=> Enzyme N6-(lipoyl)lysine + NADH + H+ (R07618, EC 1.8.1.4). Catalysed by dihydrolipoyl dehydrogenase: STP_0765, acoL.

[Further reactions]
Oxaloacetate => Phosphoenolpyruvate. ATP + Oxaloacetate <=> ADP + Phosphoenolpyruvate + CO2 (R00341, EC 4.1.1.49). Catalysed by phosphoenolpyruvate carboxykinase (ATP): STP_0119.

[Compounds on the reference map, across all species]
Pyruvate; Acetyl-CoA; 2-Oxoglutarate; Oxaloacetate; Succinate; Thiamin diphosphate; Phosphoenolpyruvate; Succinyl-CoA; Fumarate; (S)-Malate; Citrate; Isocitrate; cis-Aconitate; 2-(alpha-Hydroxyethyl)thiamine diphosphate; Oxalosuccinate; 3-Carboxy-1-hydroxypropyl-ThPP; Enzyme N6-(lipoyl)lysine; Enzyme N6-(dihydrolipoyl)lysine; [Dihydrolipoyllysine-residue succinyltransferase] S-succinyldihydrolipoyllysine; [Dihydrolipoyllysine-residue acetyltransferase] S-acetyldihydrolipoyllysine

This pathway is Citrate cycle (TCA cycle) - Streptococcus parauberis.
KEGG pathway stk00020
Class: Metabolism > Carbohydrate metabolism

The citrate cycle (TCA cycle, Krebs cycle) is an important aerobic pathway for the final steps of the oxidation of carbohydrates and fatty acids. The cycle starts with acetyl-CoA, the activated form of acetate, derived from glycolysis and pyruvate oxidation for carbohydrates and from beta oxidation of fatty acids. The two-carbon acetyl group in acetyl-CoA is transferred to the four-carbon compound of oxaloacetate to form the six-carbon compound of citrate. In a series of reactions two carbons in citrate are oxidized to CO2 and the reaction pathway supplies NADH for use in the oxidative phosphorylation and other metabolic processes. The pathway also supplies important precursor metabolites including 2-oxoglutarate. At the end of the cycle the remaining four-carbon part is transformed back to oxaloacetate. According to the genome sequence data, many organisms seem to lack genes for the full cycle, but contain genes for specific segments.

[Modules complete in this genome]
Pyruvate oxidation, pyruvate => acetyl-CoA (M00307)

[Related pathways]
Glycolysis / Gluconeogenesis; Ascorbate and aldarate metabolism; Fatty acid biosynthesis; Fatty acid degradation; Oxidative phosphorylation; Arginine biosynthesis; Alanine, aspartate and glutamate metabolism; Valine, leucine and isoleucine degradation; D-Amino acid metabolism; Glyoxylate and dicarboxylate metabolism
